DTTP biosynthesis in Nocardioides iriomotensis

Class: Pyrimidine metabolism. Proteins placed by automatic annotation (unreviewed entries).

Member: thymidylate synthase (EC 2.1.1.45). Genes: thyA (ETU37_10575, A0A4Q5J1X4)
  dUMP + (6R)-5,10-methylene-5,6,7,8-tetrahydrofolate = 7,8-dihydrofolate + dTMP [RHEA:12104]
